AMP biosynthesis via de novo pathway in Paraburkholderia lycopersici

Class: Purine metabolism. Proteins placed by automatic annotation (unreviewed entries).

Sub-pathway: AMP from IMP
Step 1 of 2: adenylosuccinate synthase (EC 6.3.4.4). Genes: purA (SAMN05421548_103175, A0A1G6HXD5)
  IMP + L-aspartate + GTP = N(6)-(1,2-dicarboxyethyl)-AMP + GDP + phosphate + 2 H(+) [RHEA:15753]
Step 2 of 2: adenylosuccinate lyase (EC 4.3.2.2). Genes: SAMN05421548_101199 (A0A1G6GQG2)
  (2S)-2-[5-amino-1-(5-phospho-beta-D-ribosyl)imidazole-4-carboxamido]succinate = 5-amino-1-(5-phospho-beta-D-ribosyl)imidazole-4-carboxamide + fumarate [RHEA:23920]
  N(6)-(1,2-dicarboxyethyl)-AMP = fumarate + AMP [RHEA:16853]
